One subsystem of EMBL GEMs Hyphomonas oceanitis SCH89, a genome-scale metabolic model of Hyphomonas oceanitis SCH89: 82 reactions and 70 genes.
The model file names no subsystems; reactions are grouped by the subsystem or pathway that their identifiers have in BiGG, VMH, KEGG or MetaCyc, so a group may be only a fragment of its pathway.

reaction | equation | compartment | EC | gene rule | PMID
2hh24dd hydratase | H2O + 2-Hydroxyhepta-2-4-dienedioate -> 2,4-Dihydroxyhept-2-enedioate | cytosol | - | WP_045694622.1 | -
2,4-dihydroxyhept-2-ene-1,7-dioic acid aldolase | 2,4-Dihydroxyhept-2-enedioate -> Pyruvate + Succinic semialdehyde | cytosol | 4.1.2.52 | WP_035541257.1 | -
Methylisocitrate lyase | Methylisocitrate <-> Pyruvate + Succinate | cytosol | 4.1.3.30 | WP_035536343.1 | -
3-oxoacid CoA-transferase (Succinyl-CoA: 3-methylbutanoate) | Succinyl-CoA + 3-Methylbutanoic acid <-> Succinate + Isovaleryl-CoA | cytosol | - | WP_084146288.1 | -
4-methyl-2-oxopentaoate dehydrogenase (ferredoxin) | 4-Methyl-2-oxopentanoate + CoA + Ferredoxin (oxidized form 4:2) <-> CO2 + H+ + Isovaleryl-CoA + Ferredoxin (reduced form 4:2) | cytosol | - | - | -
Propanoyl-CoA: succinate CoA-transferase | Propanoyl-CoA + Succinate -> Propionate (n-C3:0) + Succinyl-CoA | cytosol | 2.8.3.1 | WP_084146288.1 | -
Acetate-CoA ligase (ADP-forming) | ATP + CoA + Propionate (n-C3:0) -> ADP + Phosphate + Propanoyl-CoA | cytosol | 6.2.1.13 | WP_035538720.1 | -
2-methylcitrate synthase | H2O + Oxaloacetate + Propanoyl-CoA -> 2-Methylcitrate + CoA + H+ | cytosol | 2.3.3.5 | - | -
2-methylcitrate dehydratase | 2-Methylcitrate -> Cis-2-Methylaconitate + H2O | cytosol | 4.2.1.79 | - | -
2-methylisocitrate dehydratase | Cis-2-Methylaconitate + H2O <-> Methylisocitrate | cytosol | 4.2.1.99 | WP_035536522.1 | -
Phosphate acetyltransferase | Phosphate + Propanoyl-CoA -> CoA + Propanoyl phosphate | cytosol | 2.3.1.8 | - | -
Propionate kinase | ADP + Propanoyl phosphate <-> ATP + Propionate (n-C3:0) | cytosol | 2.7.2.15 | WP_051624854.1 or WP_051625146.1 or WP_051625149.1 | -
Methylmalonyl-CoA mutase | Succinyl-CoA -> (S)-Methylmalonyl-CoA | cytosol | - | WP_084146248.1 | -
Methylmalonyl-CoA epimerase | (R)-Methylmalonyl-CoA <-> (S)-Methylmalonyl-CoA | cytosol | 5.1.99.1 | WP_035539096.1 or WP_035539973.1 | -
Methylmalonyl-CoA mutase | Succinyl-CoA -> (R)-Methylmalonyl-CoA | cytosol | 5.4.99.2 | WP_084146248.1 or (WP_035537338.1 and WP_035537342.1) | -
3-(3-hydroxy-phenyl)propionate hydroxylase | 3-(3-hydroxy-phenyl)propionate + H+ + NADH + O2 -> 3-(2,3-Dihydroxyphenyl)propanoate + H2O + NAD+ | cytosol | 1.14.13.127 | WP_035540858.1 | -
2,3-dihydroxypheylpropionate 1,2-dioxygenase | 3-(2,3-Dihydroxyphenyl)propanoate + O2 -> H+ + 2-Hydroxy-6-oxonona-2,4-diene-1,9-dioate | cytosol | 1.13.11.16 | - | -
2-hydroxy-6-ketonona-2,4-dienedioic acid hydrolase | H2O + 2-Hydroxy-6-oxonona-2,4-diene-1,9-dioate -> H+ + 2-Oxopent-4-enoate + Succinate | cytosol | 3.7.1.14 | WP_051624570.1 | -
2-oxopent-4-enoate hydratase | H2O + 2-Oxopent-4-enoate -> 4-Hydroxy-2-oxopentanoate | cytosol | 4.2.1.80 | WP_035540762.1 or WP_035541369.1 or WP_045694622.1 | -
4-hydroxy-2-oxopentanoate aldolase | 4-Hydroxy-2-oxopentanoate -> Acetaldehyde + Pyruvate | cytosol | 4.1.3.39 | WP_035540720.1 or WP_035541371.1 | -
Aldehyde dehydrogenase (acetaldehyde, NAD) | Acetaldehyde + H2O + NAD+ -> Acetate + 2 H+ + NADH | cytosol | 1.2.1.5 | WP_035536114.1 or WP_035540725.1 | -
Aldehyde dehydrogenase (acetaldehyde, NADP) | Acetaldehyde + H2O + NADP+ -> Acetate + 2 H+ + NADPH | cytosol | 1.2.1.5 | WP_035536114.1 | -
5-dehydro-D-gluconate reductase | 5-Dehydro-D-gluconate + H+ + NADPH <-> D-Gluconate + NADP+ | cytosol | 1.1.1.69 | WP_035535528.1 or WP_035541017.1 or WP_035541233.1 | -
Gluconokinase | ATP + D-Gluconate -> 6-Phospho-D-gluconate + ADP + H+ | cytosol | 2.7.1.12 | WP_035535920.1 | -
Arabinose-5-phosphate isomerase | D-Ribulose 5-phosphate <-> D-Arabinose 5-phosphate | cytosol | 5.3.1.13 | WP_051624599.1 | -
N-acetylmuramate 6-phosphate hydrolase | N-acetylmuramate 6-phosphate + H2O -> N-Acetyl-D-glucosamine 6-phosphate + D-Lactate | cytosol | 4.2.1.126 | - | -
Alcohol dehydrogenase (methanol) | Methanol + NAD+ <-> Formaldehyde + H+ + NADH | cytosol | 1.1.1.244 | WP_035538903.1 | -
Alcohol dehydrogenase (glycerol) | D-Glyceraldehyde + H+ + NADH <-> Glycerol + NAD+ | cytosol | 1.1.1.72 | WP_035536044.1 or WP_035538903.1 | -
Glycerol kinase | ATP + Glycerol -> ADP + Glycerol 3-phosphate + H+ | cytosol | 2.7.1.30 | WP_035537365.1 | -
Glycerol-3-phosphate dehydrogenase (NADP) | Glycerol 3-phosphate + NADP+ <-> Dihydroxyacetone phosphate + H+ + NADPH | cytosol | 1.1.1.94 | WP_035539405.1 | -
Alkaline phosphatase | Dihydroxyacetone phosphate + H2O -> Dihydroxyacetone + Phosphate | cytosol | 3.1.3.2 | WP_035536367.1 | -
Alcohol dehydrogenase (butanol) | NAD+ + Butanol <-> Butanal + H+ + NADH | cytosol | 1.1.1, 1.1.1.- | WP_035538903.1 | -
Aldehyde dehydrogenase (butanal, NAD) | Butanal + H2O + NAD+ -> Butyrate (n-C4:0) + 2 H+ + NADH | cytosol | - | WP_035540725.1 | -
Aldehyde dehydrogenase (propanal, NADP) | H2O + NADP+ + Propanal -> 2 H+ + NADPH + Propionate (n-C3:0) | cytosol | - | WP_035536114.1 | -
Allantoate amidohydrolase | Allantoate + 2 H+ + 2 H2O -> CO2 + 2 Ammonium + (-)-Ureidoglycolate | cytosol | 3.5.3.9 | - | -
L-fucose isomerase | D Arabinose <-> D-Ribulose | cytosol | 5.3.1.3 | WP_035535029.1 | -
Arginine deiminase | L-Arginine + H2O -> L-Citrulline + Ammonium | cytosol | 3.5.3.6 | WP_035541725.1 | -
3,5-cyclic-nucleotide phosphodiesterase | H2O + Cyclic diguanosine monophosphate -> H+ + 5-Phosphoguanylyl(3->5)guanosine | cytosol | - | WP_034738512.1 or WP_035536913.1 or WP_084146141.1 or WP_084146211.1 | -
Cytidine hydrolase | Cytidine + H2O -> Cytosine + D-Ribose | cytosol | 3.2.2.8 | - | -
Ribokinase | ATP + D-Ribose -> ADP + H+ + Alpha-D-Ribose 5-phosphate | cytosol | 2.7.1.15 | WP_035538859.1 or WP_035539535.1 | -
D(-)-tartrate dehydratase | D-tartrate -> H2O + Oxaloacetate | cytosol | 4.2.1.81 | WP_051624510.1 | -
Fructose-1-phosphate kinase | ATP + D-Fructose 1-phosphate -> ADP + D-Fructose 1,6-bisphosphate + H+ | cytosol | 2.7.1.56 | - | -
A-galactosidase (melibiose) | H2O + Melibiose -> D-Galactose + D-Glucose | cytosol | 3.2.1.22 | - | -
Galactokinase | ATP + D-Galactose <-> ADP + Alpha-D-Galactose 1-phosphate + H+ | cytosol | 2.7.1.6 | - | -
UDPglucose--hexose-1-phosphate uridylyltransferase | Alpha-D-Galactose 1-phosphate + UDPglucose <-> D-Glucose 1-phosphate + UDPgalactose | cytosol | 2.7.7.12 | - | -
UDPglucose 4-epimerase | UDPglucose <-> UDPgalactose | cytosol | 5.1.3.2 | WP_035536961.1 or WP_035540567.1 | -
Xylose isomerase | D-Glucose <-> D-Fructose | cytosol | 5.3.1.5 | WP_035541063.1 | -
Hexokinase (D-fructose:ATP) | ATP + D-Fructose -> ADP + D-Fructose 6-phosphate + H+ | cytosol | 2.7.1.4 | WP_035539028.1 or WP_035541313.1 | -
Hydroxypyruvate isomerase | Hydroxypyruvate <-> 2-Hydroxy-3-oxopropanoate | cytosol | 5.3.1.22 | - | -
Tartronate semialdehyde reductase | 2-Hydroxy-3-oxopropanoate + H+ + NADH <-> (R)-Glycerate + NAD+ | cytosol | 1.1.1.60 | WP_035535882.1 | -
Hydroxypyruvate reductase (NADH) | H+ + Hydroxypyruvate + NADH -> (R)-Glycerate + NAD+ | cytosol | 1.1.1.81 | WP_035538063.1 or WP_035539821.1 | -
L-idonate 5-dehydrogenase | 5-Dehydro-D-gluconate + H+ + NADH <-> L-Idonate + NAD+ | cytosol | 1.1.1.366 | - | -
Ketoinositol reductase | Myo-Inositol + NADP+ <-> H+ + NADPH + 2-Inosose | cytosol | - | WP_035535676.1 | -
Lactaldehyde dehydrogenase | H2O + L-Lactaldehyde + NAD+ -> 2 H+ + L-Lactate + NADH | cytosol | 1.2.1.22 | WP_035536044.1 or WP_035536114.1 or WP_035540725.1 | -
Lacaldehyde reductase (S-propane-1,2-diol forming) | H+ + L-Lactaldehyde + NADH <-> (S)-Propane-1,2-diol + NAD+ | cytosol | 1.1.1.77 | WP_035538903.1 | -
Maltodextrin glucosidase (maltoheptaose) | H2O + Maltoheptaose -> D-Glucose + Maltohexaose | cytosol | 3.2.1.20 | WP_035539929.1 | -
Maltodextrin glucosidase (maltohexaose) | H2O + Maltohexaose -> D-Glucose + Maltopentaose | cytosol | 3.2.1.20 | WP_035539929.1 | -
Maltodextrin glucosidase (maltopentaose) | H2O + Maltopentaose -> D-Glucose + Maltotetraose | cytosol | 3.2.1.74 | WP_035539929.1 | -
Maltodextrin glucosidase (maltotetraose) | H2O + Maltotetraose -> D-Glucose + Maltotriose | cytosol | - | WP_035539929.1 | -
Maltodextrin glucosidase (maltotriose) | H2O + Maltotriose -> D-Glucose + Maltose | cytosol | 3.2.1.20 | WP_035539929.1 | -
Maltose trehalose isomerase | Trehalose <-> Maltose | cytosol | 5.4.99.16 | - | -
Ring 1,2-phenylacetyl-CoA epoxidase (NADPH) | H+ + NADPH + O2 + Phenylacetyl-CoA -> H2O + NADP+ + Ring 1,2-epoxyphenylacetyl-CoA | cytosol | - | - | -
Ring 1,2-epoxyphenylacetyl-CoA isomerase (oxepin-CoA forming) | Ring 1,2-epoxyphenylacetyl-CoA <-> 2-oxepin-2(3H)-ylideneacetyl-CoA | cytosol | - | WP_034737436.1 | -
Oxepin-CoA hydrolase/ 3-oxo-5,6-dehydrosuberyl-CoA semialdehyde dehydrogenase (NADP+) | 2-oxepin-2(3H)-ylideneacetyl-CoA + 2 H2O + NADP+ -> 3-oxo-5,6-dehydrosuberyl-CoA + 2 H+ + NADPH | cytosol | - | WP_035535844.1 | -
3-oxo-5,6-dehydrosuberyl-CoA thiolase | 3-oxo-5,6-dehydrosuberyl-CoA + CoA -> 2,3-dehydroadipyl-CoA + Acetyl-CoA | cytosol | 2.3.1.223 | WP_034737436.1 and WP_035534637.1 | -
2,3-dehydroadipyl-CoA hydratase | 2,3-dehydroadipyl-CoA + H2O <-> (3S)-3-Hydroxyadipyl-CoA | cytosol | 4.2.1.17 | WP_035539265.1 | -
3-hydroxyadipyl-CoA dehydrogenase (NAD+) | (3S)-3-Hydroxyadipyl-CoA + NAD+ <-> H+ + NADH + 3-Oxoadipyl-CoA | cytosol | 1.1.1.35 | - | -
Phosphoglycolate phosphatase | 2-Phosphoglycolate + H2O -> Glycolate + Phosphate | cytosol | 3.1.3.18 | WP_035538699.1 or WP_035538839.1 | -
Glycolate oxidase | 2-Demethylmenaquinone 8 + Glycolate -> 2-Demethylmenaquinol 8 + Glyoxylate | cytosol | - | - | -
Phosphomannomutase | D-Mannose 1-phosphate <-> D-Mannose 6-phosphate | cytosol | 5.4.2.8 | WP_035536749.1 | -
Phenylpropanoate Dioxygenase | H+ + NADH + O2 + Phenylpropanoate -> Cis-3-(3-carboxyethyl)-3,5-cyclohexadiene-1,2-diol + NAD+ | cytosol | 1.14.12.19 | (WP_034738357.1 and WP_035540734.1 and WP_051624631.1 and WP_084146479.1) or (WP_034738357.1 and WP_045699447.1 and WP_051624631.1 and WP_084146479.1) | -
2,3-dihydroxyphenylpropionate dehydrogenase | Cis-3-(3-carboxyethyl)-3,5-cyclohexadiene-1,2-diol + NAD+ -> 3-(2,3-Dihydroxyphenyl)propanoate + H+ + NADH | cytosol | 1.3.1.87 | WP_035540728.1 | -
Sucrose hydrolyzing enzyme | H2O + Sucrose -> D-Fructose + D-Glucose | cytosol | 3.2.1.48 | WP_035539929.1 | -
Taurine dioxygenase | 2-Oxoglutarate + O2 + Taurine -> Aminoacetaldehyde + CO2 + H+ + Sulfite + Succinate | cytosol | 1.14.11.17 | WP_084146361.1 | -
Alpha,alpha-trehalase (periplasm) | H2O + Trehalose -> 2 D-Glucose | periplasm | 3.2.1.28 | WP_051624429.1 | -
Xylose isomerase | D-Xylose <-> D-Xylulose | cytosol | 5.3.1.5 | WP_035541063.1 | -
Xylulokinase | ATP + D-Xylulose -> ADP + H+ + D-Xylulose 5-phosphate | cytosol | 2.7.1.17 | WP_035541035.1 | -
Formyl-CoA Transferase | Formyl-CoA + Oxalate <-> Formate + Oxalyl-CoA | cytosol | 2.8.3.16 | WP_035539655.1 or WP_035540071.1 | -
Oxalyl-CoA decarboxylase | H+ + Oxalyl-CoA -> CO2 + Formyl-CoA | cytosol | 4.1.1.8 | - | -
Trehalose-6-phosphate hydrolase | H2O + Alpha,alpha'-Trehalose 6-phosphate -> D-Glucose 6-phosphate + D-Glucose | cytosol | 3.2.1.93 | WP_035539929.1 | -
Alpha,alpha-trehalose-phosphate synthase (UDP-forming) | D-Glucose 6-phosphate + UDPglucose -> H+ + Alpha,alpha'-Trehalose 6-phosphate + UDP | cytosol | 2.4.1.15 | WP_035539279.1 | -
Trehalose-phosphatase | H2O + Alpha,alpha'-Trehalose 6-phosphate -> Phosphate + Trehalose | cytosol | 3.1.3.12 | WP_035539279.1 or WP_051624854.1 | -

Genes: WP_045694622.1, WP_035540858.1, WP_035535528.1, WP_035541017.1, WP_035541233.1, WP_051624599.1, WP_035538720.1, WP_035538903.1, WP_035536044.1, WP_035536114.1, WP_035540725.1, WP_035536367.1, WP_035535029.1, WP_035541725.1, WP_034738512.1, WP_035536913.1, WP_084146141.1, WP_084146211.1, WP_035539265.1, WP_035541257.1, WP_035540728.1, WP_051624510.1, WP_035539655.1, WP_035540071.1, WP_035539405.1, WP_035537365.1, WP_035535920.1, WP_035539028.1, WP_035541313.1, WP_051624570.1, WP_035540720.1, WP_035541371.1, WP_035538063.1, WP_035539821.1, WP_035535676.1, WP_035536343.1, WP_035536522.1, WP_035539929.1, WP_035539096.1, WP_035539973.1, WP_084146248.1, WP_035537338.1, WP_035537342.1, WP_084146288.1, WP_035540762.1, WP_035541369.1, WP_035535844.1, WP_034737436.1, WP_035534637.1, WP_035538699.1, WP_035538839.1, WP_035536749.1, WP_051624854.1, WP_051625146.1, WP_051625149.1, WP_034738357.1, WP_035540734.1, WP_051624631.1, WP_084146479.1, WP_045699447.1, WP_035538859.1, WP_035539535.1, WP_084146361.1, WP_035539279.1, WP_051624429.1, WP_035535882.1, WP_035536961.1, WP_035540567.1, WP_035541063.1, WP_035541035.1

Subsystem: Alternate Carbon Metabolism